L-histidine biosynthesis in Flavobacterium chungangense

Class: Amino-acid biosynthesis. Proteins placed by automatic annotation (unreviewed entries).

Sub-pathway: L-histidine from 5-phospho-alpha-D-ribose 1-diphosphate
Step 1 of 9: ATP phosphoribosyltransferase (EC 2.4.2.17). Genes: hisG (FLACHUCJ7_02829, A0A6V6Z4D0)
  1-(5-phospho-beta-D-ribosyl)-ATP + diphosphate = 5-phospho-alpha-D-ribose 1-diphosphate + ATP [RHEA:18473]
Step 3 of 9: phosphoribosyl-AMP cyclohydrolase (EC 3.5.4.19); phosphoribosyl-ATP diphosphatase (EC 3.6.1.31). Genes: hisI (FLACHUCJ7_02821, A0A6V6Z3S9)
  1-(5-phospho-beta-D-ribosyl)-5'-AMP + H2O = 1-(5-phospho-beta-D-ribosyl)-5-[(5-phospho-beta-D-ribosylamino)methylideneamino]imidazole-4-carboxamide [RHEA:20049]
  1-(5-phospho-beta-D-ribosyl)-ATP + H2O = 1-(5-phospho-beta-D-ribosyl)-5'-AMP + diphosphate + H(+) [RHEA:22828]
Step 4 of 9: 1-(5-phosphoribosyl)-5-[(5-phosphoribosylamino)methylideneamino]imidazole-4-carboxamide isomerase (EC 5.3.1.16). Genes: hisA (FLACHUCJ7_02823, A0A6V6Z3U1)
  1-(5-phospho-beta-D-ribosyl)-5-[(5-phospho-beta-D-ribosylamino)methylideneamino]imidazole-4-carboxamide = 5-[(5-phospho-1-deoxy-D-ribulos-1-ylimino)methylamino]-1-(5-phospho-beta-D-ribosyl)imidazole-4-carboxamide [RHEA:15469]
Step 5 of 9: imidazole glycerol-phosphate synthase (EC 4.3.2.10). Genes: hisF (FLACHUCJ7_02822, A0A6V6Z4D4)
  5-[(5-phospho-1-deoxy-D-ribulos-1-ylimino)methylamino]-1-(5-phospho-beta-D-ribosyl)imidazole-4-carboxamide + L-glutamine = D-erythro-1-(imidazol-4-yl)glycerol 3-phosphate + 5-amino-1-(5-phospho-beta-D-ribosyl)imidazole-4-carboxamide + L-glutamate + H(+) [RHEA:24793]
Step 5 of 9: imidazole glycerol-phosphate synthase (EC 4.3.2.10); glutaminase (EC 3.5.1.2). Genes: hisH (FLACHUCJ7_02824, A0A6V6Z3V6)
  5-[(5-phospho-1-deoxy-D-ribulos-1-ylimino)methylamino]-1-(5-phospho-beta-D-ribosyl)imidazole-4-carboxamide + L-glutamine = D-erythro-1-(imidazol-4-yl)glycerol 3-phosphate + 5-amino-1-(5-phospho-beta-D-ribosyl)imidazole-4-carboxamide + L-glutamate + H(+) [RHEA:24793]
  L-glutamine + H2O = L-glutamate + NH4(+) [RHEA:15889]
Step 6 of 9: imidazoleglycerol-phosphate dehydratase (EC 4.2.1.19); histidinol-phosphatase (EC 3.1.3.15). Genes: hisB (FLACHUCJ7_02826, A0A6V6Z3X3)
  D-erythro-1-(imidazol-4-yl)glycerol 3-phosphate = 3-(imidazol-4-yl)-2-oxopropyl phosphate + H2O [RHEA:11040]
  L-histidinol phosphate + H2O = L-histidinol + phosphate [RHEA:14465]
Step 7 of 9: histidinol-phosphate transaminase (EC 2.6.1.9). Genes: hisC (FLACHUCJ7_02827, A0A6V6Z4U4)
  L-histidinol phosphate + 2-oxoglutarate = 3-(imidazol-4-yl)-2-oxopropyl phosphate + L-glutamate [RHEA:23744]
Step 9 of 9: histidinol dehydrogenase (EC 1.1.1.23). Genes: hisD (FLACHUCJ7_02828, A0A6V6Z468)
  L-histidinol + 2 NAD(+) + H2O = L-histidine + 2 NADH + 3 H(+) [RHEA:20641]
